# AT1G53420
Organism: Arabidopsis thaliana

Ligands in cell-cell communication lists:
1. AT1G24140: listed by PlantPhoneDB; from orthologs
2. AT1G59970: listed by PlantPhoneDB; from orthologs
3. MMP: listed by PlantPhoneDB; from orthologs